Protoheme biosynthesis in Nomascus leucogenys

Class: Porphyrin-containing compound metabolism. Proteins placed by automatic annotation (unreviewed entries).

Sub-pathway: protoheme from protoporphyrin-IX
Step 1 of 1: protoporphyrin ferrochelatase (EC 4.98.1.1). Genes: FECH (G1R9G4)
  heme b + 2 H(+) = protoporphyrin IX + Fe(2+) [RHEA:22584]
